Pathway: Xylene degradation - Cellulomonas fimi
KEGG pathway cfi00622
Organism: Cellulomonas fimi (Prokaryotes > Bacteria > Actinomycetota > Cellulomonas)
The steps and any description are KEGG's general ones. This genome's genes are matched to them by orthology.
Class: Metabolism > Xenobiotics biodegradation and metabolism

Reactions
  4-Methylcatechol => 2-Hydroxy-5-methyl-cis,cis-muconic semialdehyde. 4-Methylcatechol + Oxygen <=> 2-Hydroxy-5-methyl-cis,cis-muconic semialdehyde (R05295, EC 1.13.11.2). Catalysed by catechol 2,3-dioxygenase: Celf_3003; catechol 2,3-dioxygenase: Celf_2386.
  2,3-Dihydroxytoluene => 2-Hydroxy-6-keto-2,4-heptadienoate. 2,3-Dihydroxytoluene + Oxygen <=> 2-Hydroxy-6-keto-2,4-heptadienoate (R04089, EC 1.13.11.2). Catalysed by catechol 2,3-dioxygenase: Celf_3003; catechol 2,3-dioxygenase: Celf_2386.
